One subsystem of Corynebacterium-Pseudopelargi (paromita98/RECONSTRUCTION-OF-GENOME-SCALE-METABOLIC-MODEL), a genome-scale metabolic model of Corynebacterium pseudopelargi: 24 reactions and 7 genes.

- H2O + D-fructose-1,6-bisphosphate → Phosphate + D-fructose-6-phosphate in the cytosol. D-Fructose-1,6-bisphosphate 1-phosphohydrolase (EC 3.1.3.11), encoded by NZ_CP033898_1_1565803_1566744.
- D-fructose-6-phosphate + Glyceraldehyde3-phosphate ⇌ D-Xylulose5-phosphate + D-Erythrose4-phosphate in the cytosol. D-Fructose 6-phosphate:D-glyceraldehyde-3-phosphate glycolaldehyde transferase (EC 2.2.1.1), encoded by NZ_CP033898_1_1148086_1146065.
- D-Ribulose5-phosphate ⇌ D-Xylulose5-phosphate in the cytosol. D-Ribulose-5-phosphate 3-epimerase (EC 5.1.3.1), no gene assigned.
- Glyceraldehyde3-phosphate + Sedoheptulose7-phosphate ⇌ ribose-5-phosphate + D-Xylulose5-phosphate in the cytosol. Sedoheptulose-7-phosphate:D-glyceraldehyde-3-phosphate glycolaldehyde transferase (EC 2.2.1.1), encoded by NZ_CP033898_1_1148086_1146065.
- ribose-5-phosphate ⇌ D-Ribulose5-phosphate in the cytosol. D-ribose-5-phosphate aldose-ketose-isomerase (EC 5.3.1.6), encoded by NZ_CP033898_1_543142_543579.
- alpha-D-Ribose 5-phosphate ⇌ D-Ribulose5-phosphate in the cytosol. D-ribose-5-phosphate aldose-ketose-isomerase (EC 5.3.1.6), encoded by NZ_CP033898_1_543142_543579.
- ribose-5-phosphate + Aminofructose 6-phosphate ⇌ Sedoheptulose7-phosphate + Iminoerythrose 4-phosphate in the cytosol. sedoheptulose-7-phosphate:D-glyceraldehyde-3-phosphate glycolaldehydetransferase (EC 2.2.1.1), encoded by NZ_CP033898_1_1148086_1146065.
- TPP + Sedoheptulose7-phosphate ⇌ ribose-5-phosphate + 2-(1,2-Dihydroxyethyl)-TPP in the cytosol. D-Sedoheptulose-7-phosphate:thiamin diphosphate glycolaldehydetransferase (EC 2.2.1.1), encoded by NZ_CP033898_1_1148086_1146065.
- TPP + D-Xylulose5-phosphate ⇌ Glyceraldehyde3-phosphate + 2-(1,2-Dihydroxyethyl)-TPP in the cytosol. D-xylulose-5-phosphate:thiamin diphosphate glycolaldehydetransferase (EC 2.2.1.1), encoded by NZ_CP033898_1_1148086_1146065.
- Glyceraldehyde3-phosphate ⇌ Glycerone-phosphate in the cytosol. D-glyceraldehyde-3-phosphate aldose-ketose-isomerase (EC 5.3.1.1), encoded by NZ_CP033898_1_1140176_1140943.
- D-fructose-1,6-bisphosphate ⇌ Glycerone-phosphate + Glyceraldehyde3-phosphate in the cytosol. D-fructose-1,6-bisphosphate D-glyceraldehyde-3-phosphate-lyase (glycerone-phosphate-forming) (EC 4.1.2.13, 4.1.2.7), no gene assigned.
- Sedoheptulose 1,7-bisphosphate ⇌ Glycerone-phosphate + D-Erythrose4-phosphate in the cytosol. Sedoheptulose 1,7-bisphosphate D-glyceraldehyde-3-phosphate-lyase (EC 4.1.2.13, 4.1.2.7), no gene assigned.
- D-fructose-1-phosphate ⇌ Glycerone-phosphate + D-Glyceraldehyde in the cytosol. D-Fructose 1-phosphate D-glyceraldehyde-3-phosphate-lyase (EC 4.1.2.13, 4.1.2.7), no gene assigned.
- 1,6-di-O-phosphonato-beta-D-fructofuranose ⇌ Glycerone-phosphate + Glyceraldehyde3-phosphate in the cytosol. beta-D-fructose-1,6-bisphosphate D-glyceraldehyde-3-phosphate-lyase (glycerone-phosphate-forming) (EC 4.1.2.13, 4.1.2.7), no gene assigned.
- Glyceraldehyde3-phosphate + Sedoheptulose7-phosphate ⇌ D-Xylulose5-phosphate + alpha-D-Ribose 5-phosphate in the cytosol. Sedoheptulose-7-phosphate:D-glyceraldehyde-3-phosphate glycolaldehyde transferase (EC 2.2.1.1), encoded by NZ_CP033898_1_1148086_1146065.
- Glyceraldehyde3-phosphate + 6-O-phosphonato-beta-D-fructofuranose ⇌ D-Xylulose5-phosphate + D-Erythrose4-phosphate in the cytosol. beta-D-Fructose 6-phosphate:D-glyceraldehyde-3-phosphate glycolaldehyde transferase (EC 2.2.1.1), encoded by NZ_CP033898_1_1148086_1146065.
- Aminofructose 6-phosphate + alpha-D-Ribose 5-phosphate ⇌ Sedoheptulose7-phosphate + Iminoerythrose 4-phosphate in the cytosol. sedoheptulose-7-phosphate:D-glyceraldehyde-3-phosphate glycolaldehydetransferase (EC 2.2.1.1), encoded by NZ_CP033898_1_1148086_1146065.
- TPP + Sedoheptulose7-phosphate ⇌ 2-(1,2-Dihydroxyethyl)-TPP + alpha-D-Ribose 5-phosphate in the cytosol. D-Sedoheptulose-7-phosphate:thiamin diphosphate glycolaldehydetransferase (EC 2.2.1.1), encoded by NZ_CP033898_1_1148086_1146065.
- ATP + 3-Phosphoglycerate ⇌ ADP + 1,3-Bisphospho-D-glycerate in the cytosol. ATP:3-phospho-D-glycerate 1-phosphotransferase (EC 2.7.2.3), encoded by NZ_CP033898_1_1138894_1140102.
- H+ + NADPH + 1,3-Bisphospho-D-glycerate → Phosphate + NADP + Glyceraldehyde3-phosphate in the cytosol. D-Glyceraldehyde-3-phosphate:NADP+ oxidoreductase(phosphorylating) (EC 1.2.1.13), encoded by NZ_CP033898_1_1609410_1610819.
- H2O + Sedoheptulose 1,7-bisphosphate → Phosphate + Sedoheptulose7-phosphate in the cytosol. Sedoheptulose 1,7-bisphosphate 1-phosphohydrolase (EC 3.1.3.37), encoded by NZ_CP033898_1_1565800_1566738.
- H2O + 1,6-di-O-phosphonato-beta-D-fructofuranose → Phosphate + 6-O-phosphonato-beta-D-fructofuranose in the cytosol. beta-D-Fructose 1,6-bisphosphate 1-phosphohydrolase (EC 3.1.3.11), encoded by NZ_CP033898_1_1565803_1566744.
- H2O + 1,6-di-O-phosphonato-beta-D-fructofuranose → Phosphate + D-fructose-6-phosphate in the cytosol. Fructose-bisphosphatase (EC 3.1.3.11), encoded by NZ_CP033898_1_1565803_1566744.
- L-ribulose-5-phosphate ⇌ L-Xylulose 5-phosphate in the cytosol. Ribulose Phosphate 3 Epimerase (EC 5.1.3.1), no gene assigned.

Subsystem: Calvin-Benson-Bassham cycle